L-homocysteine biosynthesis in Lutibacter profundi

Class: Amino-acid biosynthesis. Proteins placed by automatic annotation (unreviewed entries).

Sub-pathway: L-homocysteine from S-adenosyl-L-homocysteine
Step 1 of 1: adenosylhomocysteinase (EC 3.13.2.1). Genes: ahcY (Lupro_10575, A0A0X8G7Z3)
  S-adenosyl-L-homocysteine + H2O = L-homocysteine + adenosine [RHEA:21708]
